Organism: Mus musculus (translated from human by orthology)
Evidence: text mining, prediction, high-throughput screens or automatic expansion of pathway diagrams; not curated as such by hand

Text-mined or predicted regulation:
Transcription factors without a cited paper, each regulates transcription of [this gene product]: Ctcf, Ets1, Foxa1, Hnf4a, Prdm14, Stat1, Tfap2c [PAZAR, DoRothEA confidence D]; Pax5, Six5 [ENCODE-proximal]; Thap11 [HOCOMOCO, ReMap, DoRothEA confidence C]; Zeb1 [ReMap, DoRothEA confidence D]

Target: Dnajc17
Identifier: Q91WT4
Protein name: DnaJ homolog subfamily C member 17